CMP-3-deoxy-D-manno-octulosonate biosynthesis in Acanthopleuribacter pedis

Class: Nucleotide-sugar biosynthesis. Proteins placed by automatic annotation (unreviewed entries).

Sub-pathway: CMP-3-deoxy-D-manno-octulosonate from 3-deoxy-D-manno-octulosonate and CTP
Step 1 of 1: 3-deoxy-manno-octulosonate cytidylyltransferase (EC 2.7.7.38). Genes: kdsB (J3U88_03620, A0A8J7Q4E2)
  3-deoxy-alpha-D-manno-oct-2-ulosonate + CTP = CMP-3-deoxy-beta-D-manno-octulosonate + diphosphate [RHEA:23448]
